Chromatin organisation > post-translational histone modification > histone lysine methylation > class-I histone methyltransferase activities > PRC2 histone methylation complex > VRN/FIS/EMF core subcomplexes > component MSI1
Lolium perenne, MapMan bin assignment (PLAZA 5.0)

Identifier: 12.3.3.2.1.1.1
Parent bin: Chromatin organisation > post-translational histone modification > histone lysine methylation > class-I histone methyltransferase activities > PRC2 histone methylation complex > VRN/FIS/EMF core subcomplexes

Genes assigned to this bin (1):
- V3.Lp_chr4_0G9172
